Nucleotide interconversion in Pseudomonas fragi NBRC 3458
Subsystem of AGORA2 Pseudomonas fragi NBRC 3458, a genome-scale metabolic model of Pseudomonas fragi NBRC 3458, version 2.01. It holds 51 reactions and 30 genes.
Reactions are grouped by the subsystem they have in other AGORA2 strains.

1. Adenylate Kinase, EC 2.7.4.3
   AMP + ATP <=> 2 ADP  (cytoplasm)
   Genes: PFR01S_RS19840

2. adenylate kinase (Inorganic triphosphate), EC 2.7.4.3
   AMP + triphosphate(5-) <=> ADP + Diphosphate  (cytoplasm)
   Genes: PFR01S_RS19840

3. Adenylate Cyclase, EC 4.6.1.1
   ATP => 3,5-cyclic AMP(1-) + Diphosphate  (cytoplasm)
   Genes: PFR01S_RS03280 or PFR01S_RS00495 or PFR01S_RS00495 or PFR01S_RS03280

4. ADPribose Diphosphatase, EC 3.6.1.13
   ADPribose + H2O => AMP + 2 H+ + alpha-D-Ribose 5-phosphate  (cytoplasm)
   Genes: PFR01S_RS01265

5. Adenylosuccinate Synthase, EC 6.3.4.4
   L-aspartate + GTP + IMP => N6-(1,2-Dicarboxyethyl)-AMP + GDP + 2 H+ + phosphate  (cytoplasm)
   Genes: PFR01S_RS01415

6. AMP nucleosidase, EC 3.2.2.4
   AMP + H2O => Adenine + alpha-D-Ribose 5-phosphate  (cytoplasm)
   Genes: PFR01S_RS16065

7. Purine-Nucleoside Phosphorylase (Adenosine), EC 2.4.2.1
   Adenosine + phosphate <=> Adenine + alpha-D-Ribose 1-phosphate  (cytoplasm)
   Genes: PFR01S_RS03650

8. Purine-Nucleoside Phosphorylase (Xanthosine), EC 2.4.2.-, 2.4.2.1
   phosphate + xanthosine <=> alpha-D-Ribose 1-phosphate + Xanthine  (cytoplasm)
   Genes: PFR01S_RS03650

9. Ap4A hydrolase, EC 3.6.1.41
   P(1),P(4)-bis(5-adenosyl) tetraphosphate(4-) + H2O => 2 ADP + 2 H+  (cytoplasm)
   Genes: PFR01S_RS02115

10. 3, 5-Bisphosphate Nucleotidase, EC 3.1.3.7, 3.1.3.97
   H2O + adenosine 3,5-bismonophosphate(4-) => AMP + phosphate  (cytoplasm)
   Genes: PFR01S_RS00100

11. Cytidylate Kinase (CMP), EC 2.7.4.14, 2.7.4.25
   ATP + CMP <=> ADP + CDP  (cytoplasm)
   Genes: PFR01S_RS17010

12. Nucleoside-Diphosphate Kinase (ATP:CDP), EC 2.7.4.6
   ATP + CDP <=> ADP + CTP  (cytoplasm)
   Genes: PFR01S_RS04860

13. dCTP deaminase, EC 3.5.4.13
   CTP + H2O + H+ => Ammonium + UTP  (cytoplasm)
   Genes: PFR01S_RS17480

14. CTP Synthase (NH3), EC 6.3.4.2
   ATP + Ammonium + UTP => ADP + CTP + 2 H+ + phosphate  (cytoplasm)
   Genes: PFR01S_RS11985

15. Nucleoside-Diphosphate Kinase (ATP:UDP), EC 2.7.4.6
   ATP + UDP <=> ADP + UTP  (cytoplasm)
   Genes: PFR01S_RS04860

16. Ribonucleoside-Diphosphate Reductase (CDP), EC 1.17.4.1
   CDP + Reduced thioredoxin => dCDP + H2O + Oxidized thioredoxin  (cytoplasm)
   Genes: PFR01S_RS12600 or PFR01S_RS07695

17. Cytidylate Kinase (dCMP), EC 2.7.4.13, 2.7.4.14, 2.7.4.25
   ATP + dCMP <=> ADP + dCDP  (cytoplasm)
   Genes: PFR01S_RS17010

18. Nucleoside-Diphosphate Kinase (ATP:dCDP), EC 2.7.4.6
   ATP + dCDP <=> ADP + dCTP  (cytoplasm)
   Genes: PFR01S_RS04860

19. dCTP deaminase, EC 3.5.4.13
   dCTP + H2O + H+ => dUTP + Ammonium  (cytoplasm)
   Genes: PFR01S_RS17480

20. Nucleoside-Diphosphate Kinase (ATP:dUDP), EC 2.7.4.6
   ATP + dUDP <=> ADP + dUTP  (cytoplasm)
   Genes: PFR01S_RS04860

21. Deoxyguanylate Kinase (dGMP:ATP), EC 2.7.4.12, 2.7.4.13, 2.7.4.8
   ATP + dGMP <=> ADP + dGDP  (cytoplasm)
   Genes: PFR01S_RS03535

22. Nucleoside-Diphosphate Kinase (ATP:dGDP), EC 2.7.4.6
   ATP + dGDP <=> ADP + dGTP  (cytoplasm)
   Genes: PFR01S_RS04860

23. Deoxyuridine Phosphorylase, EC 2.4.2.1, 2.4.2.2, 2.4.2.3, 2.4.2.4
   Deoxyuridine + phosphate <=> 2-Deoxy-D-ribose 1-phosphate + uracil  (cytoplasm)
   Genes: PFR01S_RS03650

24. Guanylate Kinase (GMP:ATP), EC 2.7.4.8
   ATP + GMP <=> ADP + GDP  (cytoplasm)
   Genes: PFR01S_RS03535

25. IMP Dehydrogenase, EC 1.1.1.205
   H2O + IMP + NAD+ => H+ + NADH + Xanthosine 5-phosphate  (cytoplasm)
   Genes: PFR01S_RS04980

26. 5-Nucleotidase (XMP), EC 3.1.3.5
   H2O + Xanthosine 5-phosphate => phosphate + xanthosine  (cytoplasm)
   Genes: PFR01S_RS20850 or PFR01S_RS19695

27. Xanthosine hydrolase, EC 3.2.2.8
   H2O + xanthosine => D-ribose + Xanthine  (cytoplasm)
   Genes: PFR01S_RS14590

28. Inosine hydrolase, EC 3.2.2.8
   H2O + Inosine => Hypoxanthine + D-ribose  (cytoplasm)
   Genes: PFR01S_RS14590

29. hypoxanthine dehydrogenase, EC 1.17.1.4
   H2O + Hypoxanthine + NAD+ => H+ + NADH + Xanthine  (cytoplasm)
   Genes: PFR01S_RS16870 or PFR01S_RS16865 or PFR01S_RS16865

30. Nucleoside-Diphosphate Kinase (ATP:GDP), EC 2.7.4.6
   ATP + GDP <=> ADP + GTP  (cytoplasm)
   Genes: PFR01S_RS04860

31. 5-Nucleotidase (dAMP), EC 3.1.3.5, 3.1.3.89
   dAMP(2-) + H2O => 2-deoxyadenosine + phosphate  (cytoplasm)
   Genes: PFR01S_RS19695 or PFR01S_RS20850

32. Deoxyadenosine Deaminase, EC 3.5.4.4
   2-deoxyadenosine + H2O + H+ => Deoxyinosine + Ammonium  (cytoplasm)
   Genes: PFR01S_RS21810

33. 5-Nucleotidase (AMP), EC 3.1.3.5
   AMP + H2O => Adenosine + phosphate  (cytoplasm)
   Genes: PFR01S_RS19695 or PFR01S_RS20850

34. 5-Nucleotidase (dGMP), EC 3.1.3.5, 3.1.3.89
   dGMP + H2O => Deoxyguanosine + phosphate  (cytoplasm)
   Genes: PFR01S_RS20850 or PFR01S_RS19695

35. 5-Nucleotidase (GMP), EC 3.1.3.5
   GMP + H2O => Guanosine + phosphate  (cytoplasm)
   Genes: PFR01S_RS19695 or PFR01S_RS20850

36. Guanosine ribohydrolase, EC 3.2.2.1
   Guanosine + H2O => Guanine + D-ribose  (cytoplasm)
   Genes: PFR01S_RS14590

37. guanosine-3,5-bis(diphosphate) 3-diphosphatase, EC 3.1.7.2
   H2O + Guanosine 3,5-bis(diphosphate) => GDP + Diphosphate  (cytoplasm)
   Genes: PFR01S_RS18090 or PFR01S_RS03545

38. Ribonucleoside-Diphosphate Reductase (ADP), EC 1.17.4.1
   ADP + Reduced thioredoxin => dADP + H2O + Oxidized thioredoxin  (cytoplasm)
   Genes: PFR01S_RS12600 or PFR01S_RS07695

39. guanylate kinase (GMPdATP), EC 2.7.4.8
   dATP + GMP <=> dADP + GDP  (cytoplasm)
   Genes: PFR01S_RS03535

40. Nucleoside-Diphosphate Kinase (ATP:dADP), EC 2.7.4.6
   ATP + dADP <=> ADP + dATP  (cytoplasm)
   Genes: PFR01S_RS04860

41. ATP:AMP Phosphotransferase Ec:2.7.4.11
   ATP + dAMP(2-) <=> ADP + dADP  (cytoplasm)
   Genes: PFR01S_RS19840

42. Ribonucleoside-Diphosphate Reductase (GDP), EC 1.17.4.1
   GDP + Reduced thioredoxin => dGDP + H2O + Oxidized thioredoxin  (cytoplasm)
   Genes: PFR01S_RS12600 or PFR01S_RS07695

43. Ribonucleoside-Diphosphate Reductase (UDP), EC 1.17.4.1
   Reduced thioredoxin + UDP => dUDP + H2O + Oxidized thioredoxin  (cytoplasm)
   Genes: PFR01S_RS12600 or PFR01S_RS07695

44. Sulfate Adenylyltransferase, EC 2.7.7.4
   ATP + H+ + sulfate => 5-adenylyl sulfate(2-) + Diphosphate  (cytoplasm)
   Genes: PFR01S_RS11260 or PFR01S_RS11255

45. Adenylyl-Sulfate Kinase, EC 2.7.1.25
   5-adenylyl sulfate(2-) + ATP => ADP + H+ + Phosphoadenosine phosphosulfate  (cytoplasm)
   Genes: PFR01S_RS11255

46. Thymidylate Synthase, EC 2.1.1.45
   dUMP + 5,10-Methylenetetrahydrofolate => 7,8-Dihydrofolate + dTMP  (cytoplasm)
   Genes: PFR01S_RS08885

47. DTMP Kinase, EC 2.7.4.12, 2.7.4.13, 2.7.4.9
   ATP + dTMP => ADP + dTDP  (cytoplasm)
   Genes: PFR01S_RS19000 or PFR01S_RS09250

48. Nucleoside-Diphosphate Kinase (ATP:dTDP), EC 2.7.4.6
   ATP + dTDP <=> ADP + dTTP  (cytoplasm)
   Genes: PFR01S_RS04860

49. UMP Kinase, EC 2.7.4.14, 2.7.4.22, 2.7.4.4
   ATP + UMP <=> ADP + UDP  (cytoplasm)

50. ITPcytidine 5-phosphotransferase, EC 2.7.4.14
   Cytidine + ITP(3-) => CMP + H+ + IDP(3-)  (cytoplasm)
   Genes: PFR01S_RS17010

51. Nucleoside-Diphosphate Kinase (ATP:IDP), EC 2.7.4.6
   ATP + IDP(3-) <=> ADP + ITP(3-)  (cytoplasm)
   Genes: PFR01S_RS04860